EMBL GEMs Mycobacterium genavense ATCC 51234: PHAs Metabolism
Organism: Mycobacterium genavense ATCC 51234
4 reactions and 1 gene.
The model file names no subsystems; reactions are grouped by the subsystem or pathway that their identifiers have in BiGG, VMH, KEGG or MetaCyc, so a group may be only a fragment of its pathway.

1. 3 Hydroxyacyl ACPCoA Transacylase
   (R)-3-Hydroxydodecanoyl-[acyl-carrier protein] + CoA <=> Acyl carrier protein + (R)-3-Hydroxydodecanoyl-CoA  (cytosol)

2. 3 Hydroxyacyl ACPCoA Transacylase
   (R)-3-Hydroxytetradecanoyl-[acyl-carrier protein] + CoA <=> Acyl carrier protein + (R)-3-hydroxytetradecanoyl-coa  (cytosol)

3. 3R  3 Hydroxyacyl CoANADP oxidoreductase, EC 1.1.1.36
   3-Oxotetradecanoyl-CoA + H+ + NADPH <=> NADP+ + (R)-3-hydroxytetradecanoyl-coa  (cytosol)
   Genes: WP_051465252.1

4. R  Hydroxyacyl CoANADP oxidoreductase
   3-Oxododecanoyl-CoA + H+ + NADPH <=> NADP+ + (R)-3-Hydroxydodecanoyl-CoA  (cytosol)
   Genes: WP_051465252.1